Regulation of leaf development

Organism: Quercus lobata
Source: Plant Reactome R-QLO-9627657; GO: leaf development (GO:0048366)

Inferred computationally, by protein orthology, from the curated rice pathway; names of forms and residue numbers follow that pathway's proteins.

Parent pathway: Vegetative structure development
Contains the pathways:
- Trans-zeatin biosynthesis

Participating genes (sub-pathways included) (1): LOC115975819